Biosynthesis of unsaturated fatty acids - Chryseobacterium fluminis
KEGG pathway cflu01040
Organism: Chryseobacterium fluminis (Prokaryotes > Bacteria > Bacteroidota > Chryseobacterium)
Genes are placed on KEGG's reference pathway by orthology. The organism may not use every step.
Class: Metabolism > Lipid metabolism

Reactions
- Palmitoyl-CoA => Hexadecanoic acid. Palmitoyl-CoA + H2O <=> CoA + Hexadecanoic acid (R01274, EC 3.1.2.2, 3.1.2.-). Catalysed by acyl-CoA thioesterase I: ODZ84_04670.
- Octadecanoyl-[acyl-carrier protein] => Oleoyl-[acyl-carrier protein]. Octadecanoyl-[acyl-carrier protein] + 2 Reduced ferredoxin + Oxygen + 2 H+ <=> Oleoyl-[acyl-carrier protein] + 2 Oxidized ferredoxin + 2 H2O (R03370, EC 1.14.19.2). Catalysed by acyl-[acyl-carrier protein] desaturase: ODZ84_01035.
- Stearoyl-CoA => Oleoyl-CoA. Stearoyl-CoA + 2 Ferrocytochrome b5 + Oxygen + 2 H+ <=> Oleoyl-CoA + 2 Ferricytochrome b5 + 2 H2O (R02222, EC 1.14.19.1). Catalysed by stearoyl-CoA desaturase (Delta-9 desaturase): ODZ84_05860.
- Palmitoyl-CoA => Palmitoleoyl-CoA. Palmitoyl-CoA + 2 Ferrocytochrome b5 + Oxygen + 2 H+ <=> Palmitoleoyl-CoA + 2 Ferricytochrome b5 + 2 H2O (R12173, EC 1.14.19.1). Catalysed by stearoyl-CoA desaturase (Delta-9 desaturase): ODZ84_05860.
